Proline biosynthesis in Candidatus Uabimicrobium amorphum SRT547

Genome GCF_009002475.1 (Planctomycetota); 3 of 4 orthologous groups present.

- ProB, Glutamate 5-kinase (COG0263; EC 2.7.2.11): UABAM_RS21265 (WP_151970006.1, 261 aa)
  L-glutamate + ATP = L-glutamyl 5-phosphate + ADP
- ProA, Gamma-glutamyl phosphate reductase (COG0014; EC 1.2.1.41): UABAM_RS21270 (WP_261343901.1, 440 aa)
  L-glutamate 5-semialdehyde + phosphate + NADP(+) = L-glutamyl 5-phosphate + NADPH + H(+)
- ProC, Pyrroline-5-carboxylate reductase (COG0345; EC 1.5.1.2): UABAM_RS12535 (WP_151968347.1, 267 aa)
  (1) L-proline + NAD(+) = (S)-1-pyrroline-5-carboxylate + NADH + 2 H(+). (2) L-proline + NADP(+) = (S)-1-pyrroline-5-carboxylate + NADPH + 2 H(+)
Not found in this genome: OCDMu (COG2423)
